A KEGG organism pathway
Organism: Corynebacterium jeikeium (Prokaryotes > Bacteria > Actinomycetota > Corynebacterium)
The steps and any description are KEGG's general ones. This genome's genes are matched to them by orthology.

## Reaction sequence 1 (genes listed for only part of it)
1. D-Glyceraldehyde 3-phosphate + Pyruvate <=> 1-Deoxy-D-xylulose 5-phosphate. Pyruvate + D-Glyceraldehyde 3-phosphate <=> 1-Deoxy-D-xylulose 5-phosphate + CO2 (R05636, EC 2.2.1.7). Catalysed by 1-deoxy-D-xylulose-5-phosphate synthase: dxs (jk1078).
2. 1-Deoxy-D-xylulose 5-phosphate => 2-C-Methyl-D-erythritol 4-phosphate. 2-C-Methyl-D-erythritol 4-phosphate + NADP+ <=> 1-Deoxy-D-xylulose 5-phosphate + NADPH + H+ (R05688, EC 1.1.1.267). Catalysed by 1-deoxy-D-xylulose-5-phosphate reductoisomerase: ispC (jk1167).
3. 2-C-Methyl-D-erythritol 4-phosphate => 4-(Cytidine 5'-diphospho)-2-C-methyl-D-erythritol. 2-C-Methyl-D-erythritol 4-phosphate + CTP <=> 4-(Cytidine 5'-diphospho)-2-C-methyl-D-erythritol + Diphosphate (R05633, EC 2.7.7.60). Catalysed by 2-C-methyl-D-erythritol 4-phosphate cytidylyltransferase: ispD (jk0308).
4. 4-(Cytidine 5'-diphospho)-2-C-methyl-D-erythritol => 2-Phospho-4-(cytidine 5'-diphospho)-2-C-methyl-D-erythritol. 4-(Cytidine 5'-diphospho)-2-C-methyl-D-erythritol + ATP <=> 2-Phospho-4-(cytidine 5'-diphospho)-2-C-methyl-D-erythritol + ADP (R05634, EC 2.7.1.148). Catalysed by 4-diphosphocytidyl-2-C-methyl-D-erythritol kinase: ispE (jk1510).
5. 2-Phospho-4-(cytidine 5'-diphospho)-2-C-methyl-D-erythritol => 2-C-Methyl-D-erythritol 2,4-cyclodiphosphate. 2-Phospho-4-(cytidine 5'-diphospho)-2-C-methyl-D-erythritol <=> 2-C-Methyl-D-erythritol 2,4-cyclodiphosphate + CMP (R05637, EC 4.6.1.12). Catalysed by 2-C-methyl-D-erythritol 2,4-cyclodiphosphate synthase: ispF (jk0309).
6. 2-C-Methyl-D-erythritol 2,4-cyclodiphosphate => 1-Hydroxy-2-methyl-2-butenyl 4-diphosphate. 2-C-Methyl-D-erythritol 2,4-cyclodiphosphate + 2 Reduced ferredoxin <=> 1-Hydroxy-2-methyl-2-butenyl 4-diphosphate + H2O + 2 Oxidized ferredoxin (R08689, EC 1.17.7.1). Catalysed by (E)-4-hydroxy-3-methylbut-2-enyl-diphosphate synthase: ispG (jk1165). Alternatively: 1-Hydroxy-2-methyl-2-butenyl 4-diphosphate + H2O + Oxidized flavodoxin <=> 2-C-Methyl-D-erythritol 2,4-cyclodiphosphate + Reduced flavodoxin (R10859, EC 1.17.7.3). Catalysed by (E)-4-hydroxy-3-methylbut-2-enyl-diphosphate synthase: ispG.
7. 1-Hydroxy-2-methyl-2-butenyl 4-diphosphate => Isopentenyl diphosphate. 1-Hydroxy-2-methyl-2-butenyl 4-diphosphate + 2 Reduced ferredoxin + 2 H+ <=> Isopentenyl diphosphate + 2 Oxidized ferredoxin + H2O (R05884, EC 1.17.7.4). Catalysed by 4-hydroxy-3-methylbut-2-en-1-yl diphosphate reductase: ispH (jk1449).
8. Isopentenyl diphosphate <=> Dimethylallyl diphosphate. Reaction R01123. No gene is listed for this step.

## Reaction sequence 2
1. Dimethylallyl diphosphate + Isopentenyl diphosphate => Geranyl diphosphate. Dimethylallyl diphosphate + Isopentenyl diphosphate <=> Diphosphate + Geranyl diphosphate (R01658, EC 2.5.1.1). Catalysed by geranylgeranyl diphosphate synthase, type I: jk0736.
2. Geranyl diphosphate + Isopentenyl diphosphate => trans,trans-Farnesyl diphosphate. Geranyl diphosphate + Isopentenyl diphosphate <=> Diphosphate + trans,trans-Farnesyl diphosphate (R02003, EC 2.5.1.10). Catalysed by geranylgeranyl diphosphate synthase, type I: jk0736.
3. trans,trans-Farnesyl diphosphate + Isopentenyl diphosphate => Geranylgeranyl diphosphate. trans,trans-Farnesyl diphosphate + Isopentenyl diphosphate <=> Diphosphate + Geranylgeranyl diphosphate (R02061, EC 2.5.1.29). Catalysed by geranylgeranyl diphosphate synthase, type I: jk0736.

## Further reactions
  Acetyl-CoA <=> Acetoacetyl-CoA. 2 Acetyl-CoA <=> CoA + Acetoacetyl-CoA (R00238, EC 2.3.1.9). Catalysed by acetyl-CoA C-acetyltransferase: fadA3 (jk1543), fadA1 (jk0160), fadA2 (jk0823).
  Geranyl diphosphate + Isopentenyl diphosphate => 2-cis,6-trans-Farnesyl diphosphate. Geranyl diphosphate + Isopentenyl diphosphate <=> 2-cis,6-trans-Farnesyl diphosphate + Diphosphate (R08528, EC 2.5.1.68). Catalysed by short-chain Z-isoprenyl diphosphate synthase: uppS1 (jk1467).
  1-Hydroxy-2-methyl-2-butenyl 4-diphosphate => Dimethylallyl diphosphate. Dimethylallyl diphosphate + 2 Oxidized ferredoxin + H2O <=> 1-Hydroxy-2-methyl-2-butenyl 4-diphosphate + 2 Reduced ferredoxin + 2 H+ (R08210, EC 1.17.7.4). Catalysed by 4-hydroxy-3-methylbut-2-en-1-yl diphosphate reductase: ispH.
  trans,trans-Farnesyl diphosphate => di-trans,poly-cis-Undecaprenyl diphosphate. trans,trans-Farnesyl diphosphate + 8 Isopentenyl diphosphate <=> di-trans,poly-cis-Undecaprenyl diphosphate + 8 Diphosphate (R06447, EC 2.5.1.31). Catalysed by undecaprenyl diphosphate synthase: uppS2 (jk0610).

## Compounds on the reference map, across all species
Pyruvate; Acetyl-CoA; D-Glyceraldehyde 3-phosphate; Isopentenyl diphosphate; Dimethylallyl diphosphate; Acetoacetyl-CoA; Geranyl diphosphate; Geranylgeranyl diphosphate; (S)-3-Hydroxy-3-methylglutaryl-CoA; (R)-Mevalonate; trans,trans-Farnesyl diphosphate; (R)-5-Phosphomevalonate; (2E,6E)-Farnesol; (R)-5-Diphosphomevalonate; all-trans-Hexaprenyl diphosphate; cis-1,4-Polyisoprene; 2-trans,6-trans-Farnesal; all-trans-Nonaprenyl diphosphate; all-trans-Octaprenyl diphosphate; all-trans-Heptaprenyl diphosphate; Protein C-terminal S-farnesyl-L-cysteine; di-trans,poly-cis-Undecaprenyl diphosphate; Protein C-terminal S-farnesyl-L-cysteine methyl ester; Phytyl diphosphate; ditrans,polycis-Polyprenyl diphosphate; Polyprenol; 2-C-Methyl-D-erythritol 4-phosphate; 4-(Cytidine 5'-diphospho)-2-C-methyl-D-erythritol; 2-Phospho-4-(cytidine 5'-diphospho)-2-C-methyl-D-erythritol; 1-Deoxy-D-xylulose 5-phosphate; 2-C-Methyl-D-erythritol 2,4-cyclodiphosphate; 1-Hydroxy-2-methyl-2-butenyl 4-diphosphate; Isoprene; 2-cis,6-trans-Farnesyl diphosphate; all-trans-Decaprenyl diphosphate; trans,octacis-Decaprenyl diphosphate; Farnesylcysteine; 2-cis,6-cis-Farnesyl diphosphate; tritrans,heptacis-Undecaprenyl diphosphate; trans,polycis-Polyprenyl diphosphate; S-Farnesyl protein; trans,trans-Farnesyl phosphate; Isopentenyl phosphate; (R)-Mevalonate 3-phosphate; (R)-Mevalonate 3,5-bisphosphate; trans-Anhydromevalonate 5-phosphate

Name of this pathway: Terpenoid backbone biosynthesis - Corynebacterium jeikeium
KEGG pathway cjk00900
Class: Metabolism > Metabolism of terpenoids and polyketides

Terpenoids, also known as isoprenoids, are a large class of natural products consisting of isoprene (C5) units. There are two biosynthetic pathways, the mevalonate pathway and the non-mevalonate pathway or the MEP/DOXP pathway, for the terpenoid building blocks: isopentenyl diphosphate (IPP) and dimethylallyl diphosphate (DMAPP). The action of prenyltransferases then generates higher-order building blocks: geranyl diphosphate (GPP), farsenyl diphosphate (FPP), and geranylgeranyl diphosphate (GGPP), which are the precursors of monoterpenoids (C10), sesquiterpenoids (C15), and diterpenoids (C20), respectively. Condensation of these building blocks gives rise to the precursors of sterols (C30) and carotenoids (C40). The MEP/DOXP pathway is absent in higher animals and fungi, but in green plants the MEP/DOXP and mevalonate pathways co-exist in separate cellular compartments. The MEP/DOXP pathway, operating in the plastids, is responsible for the formation of essential oil monoterpenes and linalyl acetate, some sesquiterpenes, diterpenes, and carotenoids and phytol. The mevalonate pathway, operating in the cytosol, gives rise to triterpenes, sterols, and most sesquiterpenes.

## Related pathways
  Glycolysis / Gluconeogenesis; Ubiquinone and other terpenoid-quinone biosynthesis; Cysteine and methionine metabolism; Carotenoid biosynthesis
